Glutathione biosynthesis in Cylindrobasidium torrendii FP15055 ss-10

Class: Sulfur metabolism. Proteins placed by automatic annotation (unreviewed entries).

Sub-pathway: glutathione from L-cysteine and L-glutamate
Step 1 of 2: glutamate--cysteine ligase (EC 6.3.2.2). Genes: CYLTODRAFT_416181 (A0A0D7BXH1)
  L-cysteine + L-glutamate + ATP = gamma-L-glutamyl-L-cysteine + ADP + phosphate + H(+) [RHEA:13285]
Step 2 of 2: glutathione synthase (EC 6.3.2.3). Genes: CYLTODRAFT_365705 (A0A0D7BT37)
  gamma-L-glutamyl-L-cysteine + glycine + ATP = glutathione + ADP + phosphate + H(+) [RHEA:13557]
